Pathway: Chloroalkane and chloroalkene degradation - Clostridium estertheticum
KEGG pathway ceu00625
Organism: Clostridium estertheticum (Prokaryotes > Bacteria > Clostridia > Clostridium)
Genes are placed on KEGG's reference pathway by orthology. The organism may not use every step.
Class: Metabolism > Xenobiotics biodegradation and metabolism

Reactions:
  Chloroacetaldehyde => Chloroacetic acid. Chloroacetaldehyde + NAD+ + H2O <=> Chloroacetic acid + NADH + H+ (R05286, EC 1.2.1.3). Catalysed by aldehyde dehydrogenase (NAD+): A7L45_02780.
  trans-3-Chloro-2-propene-1-ol => trans-3-Chloroallyl aldehyde. trans-3-Chloro-2-propene-1-ol + NAD+ <=> trans-3-Chloroallyl aldehyde + NADH + H+ (R05233, EC 1.1.1.1). Catalysed by acetaldehyde dehydrogenase / alcohol dehydrogenase: A7L45_07240, A7L45_08380.
  trans-3-Chloroallyl aldehyde => trans-3-Chloroacrylic acid. trans-3-Chloroallyl aldehyde + H2O <=> trans-3-Chloroacrylic acid + 2 H+ (R05237, EC 1.2.1.3). Catalysed by aldehyde dehydrogenase (NAD+): A7L45_02780.
  cis-3-Chloro-2-propene-1-ol => cis-3-Chloroallyl aldehyde. cis-3-Chloro-2-propene-1-ol + NAD+ <=> cis-3-Chloroallyl aldehyde + NADH + H+ (R05234, EC 1.1.1.1). Catalysed by acetaldehyde dehydrogenase / alcohol dehydrogenase: A7L45_07240, A7L45_08380.
  cis-3-Chloroallyl aldehyde => cis-3-Chloroacrylic acid. cis-3-Chloroallyl aldehyde + H2O <=> cis-3-Chloroacrylic acid + 2 H+ (R05238, EC 1.2.1.3). Catalysed by aldehyde dehydrogenase (NAD+): A7L45_02780.
  Acetylene => Ethylene. Acetylene + Reduced ferredoxin + 2 H+ + ATP + H2O <=> Ethylene + Oxidized ferredoxin + ADP + Orthophosphate (R05496, EC 1.18.6.1). Catalysed by nitrogenase molybdenum-iron protein alpha chain: A7L45_06260; nitrogenase iron protein NifH: A7L45_06245; nitrogenase molybdenum-iron protein beta chain: A7L45_06265.
